Pathway: Cell adhesion molecules - Numenius arquata (Eurasian curlew)
KEGG pathway narq04514
Organism: Numenius arquata (Eurasian curlew) (Eukaryotes > Animals > Birds > other Neoaves)
The steps and any description are KEGG's general ones. This genome's genes are matched to them by orthology.
Only part of this genome's gene assignments is listed here.
Class: Environmental Information Processing > Signaling molecules and interaction

Cell adhesion molecules (CAMs) are (glyco)proteins expressed on the cell surface and play a critical role in a wide array of biologic processes that include hemostasis, the immune response, inflammation, embryogenesis, and development of neuronal tissue. There are four main groups: the integrin family, the immunoglobulin superfamily, selectins, and cadherins. Membrane proteins that mediate immune cell–cell interactions fall into different categories, namely those involved in antigen recognition, costimulation and cellular adhesion. Furthermore cell-cell adhesions are important for brain morphology and highly coordinated brain functions such as memory and learning. During early development of the nervous system, neurons elongate their axons towards their targets and establish and maintain synapses through formation of cell-cell adhesions. Cell-cell adhesions also underpin axon-axon contacts and link neurons with supporting schwann cells and oligodendrocytes.

Interactions and regulation (reference wiring, genes placed by orthology)
* Key: -> activation, -| inhibition, => induced expression, =| repressed expression, --- binding, -+- dissociation, ..> indirect effect, -/- lost interaction, ... state change.
* CLDN20 group (CLDN20, CLDN2, CLDN23, CLDN34, CLDN1, CLDN18, CLDN16, CLDN11, CLDN14, CLDN10, CLDN12, CLDN5, CLDN3, CLDN19, CLDN25, 141465206 [CLDN], 141467717 [CLDN], 141468385 [CLDN], 141469437 [CLDN], 141469664 [CLDN], 141473198 [CLDN], 141473234 [CLDN], 141474030 [CLDN]) --- CLDN20 group
* OCLN --- OCLN
* F11R --- F11R; ITGB2
* CD86 -> CD28; CTLA4
* VSIR -> IGSF11
* F11R --- JAM2; JAM3
* JAM3 --- JAM2; JAM3
* JAM2 --- JAM2; JAM3
* ESAM --- ESAM
* CDH5 --- CDH5
* JAM3 --- ITGB2
* NCAM1/NCAM2 --- NCAM1/NCAM2
* NEGR1 --- NEGR1
* NFASC --- the complex of CNTNAP1 + CNTN1
* CDH1 -> CDH1
* CD274 -> PDCD1
* CD40 --- CD40LG
* CD99L2/CD99 --- CD99L2/CD99
* JAM2 --- the complex of ITGB1 + ITGA4
* LRRC4C -> NTNG1
* CDH1 --- CDH1
* CD40LG -> CD40
* JAM3 --- ITGB2
* CNTN1 -> NRCAM
* NCAM1/NCAM2 -> NCAM1/NCAM2
* PTPRM --- PTPRM
* NFASC --- the complex of CNTNAP1 + CNTN1
* 141471585 [CDH3] --- 141471585 [CDH3]
* CDH4 -> CDH4
* CDH15 --- CDH15

Genes
* CD40 (141471033): tumor necrosis factor receptor superfamily member 5 [K03160]
* CD40LG (141464816): tumor necrosis factor ligand superfamily member 5 [K03161]
* CD86 (141471176): CD86 antigen [K05413]
* CDH1 (141471583): cadherin 1, type 1, E-cadherin [K05689]
* PTPRM (141463747): receptor-type tyrosine-protein phosphatase mu [K05693; EC 3.1.3.48]
* PTPRF (141468019): receptor-type tyrosine-protein phosphatase F [K05695; EC 3.1.3.48]
* ITGB1 (141470956): integrin beta 1 [K05719]
* CLDN20 (141462452): claudin [K06087]
* CLDN2 (141464966): claudin [K06087]
* CLDN23 (141465021): claudin [K06087]
* 141465206: claudin [K06087]
* CLDN34 (141465776): claudin [K06087]
* 141467717: claudin [K06087]
* CLDN1 (141468315): claudin [K06087]
* 141468385: claudin [K06087]
* CLDN18 (141468624): claudin [K06087]
* CLDN16 (141468663): claudin [K06087]
* CLDN11 (141468667): claudin [K06087]
* CLDN14 (141468822): claudin [K06087]
* 141469437: claudin [K06087]
* CLDN10 (141469611): claudin [K06087]
* 141469664: claudin [K06087]
* CLDN12 (141471058): claudin [K06087]
* CLDN5 (141472520): claudin [K06087]
* CLDN3 (141473197): claudin [K06087]
* 141473198: claudin [K06087]
* 141473234: claudin [K06087]
* CLDN19 (141474029): claudin [K06087]
* 141474030: claudin [K06087]
* CLDN25 (141474545): claudin [K06087]
* OCLN (141475453): occludin [K06088]
* F11R (141475993): junctional adhesion molecule 1 [K06089]
* SDC1 (141468699): syndecan 1 [K06257]
* ITGB2 (141462881): integrin beta 2 [K06464]
* CD28 (141463282): CD28 antigen [K06470]
* PTPRC (141467014): receptor-type tyrosine-protein phosphatase C [K06478; EC 3.1.3.48]
* ITGA4 (141462894): integrin alpha 4 [K06483]
* ITGA6 (141463565): integrin alpha 6 [K06485]
* ITGAV (141463499): integrin alpha V [K06487]
* NCAM1 (141474404): neural cell adhesion molecule [K06491]
* NCAM2 (141478327): neural cell adhesion molecule [K06491]
* CD99L2 (141464791): CD99 antigen [K06520]
* CD99 (141465809): CD99 antigen [K06520]
* CDH5 (141471376): cadherin 5, type 2, VE-cadherin [K06533]
* CTLA4 (141463312): cytotoxic T-lymphocyte-associated protein 4 [K06538]
* ALCAM (141476531): activated leukocyte cell adhesion molecule [K06547]
* ITGA8 (141470784): integrin alpha 8 [K06584]
* ITGA9 (141466502): integrin alpha 9 [K06585]
* ITGB8 (141466591): integrin beta 8 [K06591]
* NECTIN3 (141468913): poliovirus receptor-related protein 3 [K06592]
* ICOS (141463373): inducible T-cell co-stimulator [K06713]
* JAM2 (141471588): junctional adhesion molecule 2 [K06735]
* PDCD1 (141468757): programmed cell death protein 1 [K06744]
* CD274 (141477366): programmed cell death 1 ligand 1 [K06745]
* CD276 (141470349): immune costimulatory protein B7-H3 [K06746]
* VTCN1 (141470567): immune costimulatory protein B7-H4 [K06747]
* NRCAM (141476650): neuronal cell adhesion molecule [K06756]
* NFASC (141475038): neurofascin [K06757]
* CNTN1 (141462565): contactin 1 [K06759]
* NEO1 (141469778): neogenin [K06766]
* NEGR1 (141467046): neuronal growth regulator 1 [K06775]
* JAM3 (141474410): junctional adhesion molecule 3 [K06785]
* ESAM (141474517): endothelial cell adhesion molecule [K06787]
* CXADR (141467995): coxsackievirus and adenovirus receptor [K06788]
* IGSF11 (141469226): immunoglobulin superfamily, member 11 [K06791]
* 141471585: cadherin 3, type 1, P-cadherin [K06796]
* CDH4 (141471250): cadherin 4, type 1, R-cadherin [K06797]
* CDH15 (141471363): cadherin 15, M-cadherin [K06809]
* GLG1 (141467059): Golgi apparatus protein 1 [K06816]
* NLGN3 (141464369): neuroligin [K07378]
* NLGN4X (141466035): neuroligin [K07378]
* NLGN1 (141468104): neuroligin [K07378]
* 141478540: neuroligin [K07378]
* CNTNAP1 (141474734): contactin associated protein 1 [K07379]
* NTNG1 (141467534): netrin-G1 [K07522]
* LRRC4C (141465984): netrin-G1 ligand [K07523]
* SDC3 (141474299): syndecan 3 [K16337]
* SDC4 (141470952): syndecan 4 [K16338]
* NTNG2 (141473608): netrin-G2 [K16359]
* VSIR (141469327): V-type immunoglobulin domain-containing suppressor of T-cell activation [K23268]
* SLITRK1 (141465700): SLIT and NTRK-like protein 1 [K25832]
* SLITRK2 (141464500): SLIT and NTRK-like protein 2 [K25833]
* SLITRK3 (141468426): SLIT and NTRK-like protein 3 [K25834]
* SLITRK6 (141467930): SLIT and NTRK-like protein 6 [K25837]
